Organism: Aminipila luticellarii. Proteins placed by automatic annotation (unreviewed entries).

Member: 3-oxoacyl-[acyl-carrier-protein] reductase (EC 1.1.1.100). Genes: fabG (EQM06_11525, A0A410PXY0)
  a (3R)-hydroxyacyl-[ACP] + NADP(+) = a 3-oxoacyl-[ACP] + NADPH + H(+) [RHEA:17397]
Member: beta-ketoacyl-[acyl-carrier-protein] synthase I (EC 2.3.1.41); beta-ketoacyl-[acyl-carrier-protein] synthase II (EC 2.3.1.179). Genes: fabF (EQM06_11520, A0A410PZ87)
  a fatty acyl-[ACP] + malonyl-[ACP] + H(+) = a 3-oxoacyl-[ACP] + holo-[ACP] + CO2 [RHEA:22836]
  (9Z)-hexadecenoyl-[ACP] + malonyl-[ACP] + H(+) = 3-oxo-(11Z)-octadecenoyl-[ACP] + holo-[ACP] + CO2 [RHEA:55040]
Other members. Genes: acpP (EQM06_10770, A0A410PXR0)

Pathway: fatty acid biosynthesis (lipid metabolism) in Aminipila luticellarii.
